Pathway: Aminoacyl-tRNA biosynthesis - Pengzhenrongella phosphoraccumulans
KEGG pathway pphp00970
Organism: Pengzhenrongella phosphoraccumulans (Prokaryotes > Bacteria > Actinomycetota > Pengzhenrongella)
Projected from a reference pathway through KEGG orthologs, so not all of it need apply to this organism.
Class: Genetic Information Processing > Translation

[Reactions]
* L-Asparaginyl-tRNA(Asn) => L-Aspartyl-tRNA(Asn). L-Asparaginyl-tRNA(Asn) + L-Glutamate + Orthophosphate + ADP <=> L-Aspartyl-tRNA(Asn) + L-Glutamine + ATP + H2O (R04212, EC 6.3.5.6). Catalysed by aspartyl-tRNA(Asn)/glutamyl-tRNA(Gln) amidotransferase subunit A: gatA (VTA80_04170); aspartyl-tRNA(Asn)/glutamyl-tRNA(Gln) amidotransferase subunit B: gatB (VTA80_04165); aspartyl-tRNA(Asn)/glutamyl-tRNA(Gln) amidotransferase subunit C: gatC (VTA80_04175).
* Glutaminyl-tRNA => L-Glutamyl-tRNA(Gln). Glutaminyl-tRNA + L-Glutamate + Orthophosphate + ADP <=> L-Glutamyl-tRNA(Gln) + L-Glutamine + ATP + H2O (R03905, EC 6.3.5.7). Catalysed by aspartyl-tRNA(Asn)/glutamyl-tRNA(Gln) amidotransferase subunit A: gatA; aspartyl-tRNA(Asn)/glutamyl-tRNA(Gln) amidotransferase subunit B: gatB; aspartyl-tRNA(Asn)/glutamyl-tRNA(Gln) amidotransferase subunit C: gatC.
* L-Glutamate => L-Glutamyl-tRNA(Glu). tRNA(Glu) + L-Glutamate + ATP <=> L-Glutamyl-tRNA(Glu) + Diphosphate + AMP (R05578, EC 6.1.1.17). Catalysed by glutamyl-tRNA synthetase: gltX (VTA80_03925).

[Other genes on the map]
* VTA80_03700: tRNA-Ala [K14218]
* VTA80_05780: tRNA-Ala [K14218]
* VTA80_09155: tRNA-Ala [K14218]
* VTA80_04615: tRNA-Arg [K14219]
* VTA80_05905: tRNA-Arg [K14219]
* VTA80_08080: tRNA-Arg [K14219]
* VTA80_15920: tRNA-Arg [K14219]
* VTA80_03400: tRNA-Asn [K14220]
* VTA80_07705: tRNA-Asp [K14221]
* VTA80_19885: tRNA-Cys [K14222]
* VTA80_03915: tRNA-Gln [K14223]
* VTA80_05665: tRNA-Gln [K14223]
* VTA80_03910: tRNA-Glu [K14224]
* VTA80_07700: tRNA-Glu [K14224]
* VTA80_09960: tRNA-Gly [K14225]
* VTA80_16915: tRNA-Gly [K14225]
* VTA80_19890: tRNA-Gly [K14225]
* VTA80_15890: tRNA-His [K14226]
* VTA80_09165: tRNA-Ile [K14227]
* VTA80_00795: tRNA-Leu [K14228]
* VTA80_05460: tRNA-Leu [K14228]
* VTA80_09065: tRNA-Leu [K14228]
* VTA80_15835: tRNA-Leu [K14228]
* VTA80_18420: tRNA-Leu [K14228]
* VTA80_07615: tRNA-Lys [K14229]
* VTA80_15855: tRNA-Lys [K14229]
* VTA80_03385: tRNA-Ile [K14230]
* VTA80_12120: tRNA-Met [K14230]
* VTA80_13115: tRNA-Met [K14230]
* VTA80_07710: tRNA-Phe [K14231]
* VTA80_00550: tRNA-Pro [K14232]
* VTA80_11230: tRNA-Pro [K14232]
* VTA80_16920: tRNA-Pro [K14232]
* VTA80_08085: tRNA-Ser [K14233]
* VTA80_08095: tRNA-Ser [K14233]
* VTA80_10160: tRNA-Ser [K14233]
* VTA80_11105: tRNA-Ser [K14233]
* VTA80_06665: tRNA-Thr [K14234]
* VTA80_07230: tRNA-Thr [K14234]
* VTA80_12115: tRNA-Thr [K14234]
* VTA80_12255: tRNA-Trp [K14235]
* VTA80_12110: tRNA-Tyr [K14236]
* VTA80_03305: tRNA-Val [K14237]
* VTA80_19880: tRNA-Val [K14237]
* VTA80_19910: tRNA-Val [K14237]
